One subsystem of EMBL GEMs Lutimaribacter saemankumensis DSM 28010, a genome-scale metabolic model of Lutimaribacter saemankumensis DSM 28010: 3 reactions and 1 gene.
The model file names no subsystems; reactions are grouped by the subsystem or pathway that their identifiers have in BiGG, VMH, KEGG or MetaCyc, so a group may be only a fragment of its pathway.

1. Dihydroneopterin aldolase
   Dihydroneopterin -> Glycolaldehyde + 2 Amino 4 hydroxy 6 hydroxymethyl 7 8 dihydropteridine  (cytosol)

2. Dihydropteroate synthase
   4-Aminobenzoate + 2 Amino 4 hydroxy 6 hydroxymethyl 7 8 dihydropteridine -> Dihydropteroate + H2O  (cytosol)
   Genes: WP_090028351.1

3. PABB, EC 2.6.1.85
   Chorismate + Ammonium -> 4-amino-4-deoxychorismate + H2O  (cytosol)

Subsystem: Folate biosynthesis